Organism: Lonicera japonica
Source: MapMan bin assignment (PLAZA 5.0)

Component mtRPS2 (1):
Lj7P561T30

Component mtRPS13 or psRPS13 (1):
Lj7A308T12

Component mtRPS14 (1):
Lj2P1221T100

Component mtRPS15 (2):
Lj2A141T58, Lj9A496T67

Component mtRPS18 (2):
Lj4A493T9, Lj3A585T46

Component mtRPS19 (1):
Lj2A1229G102

Component mtRPS21 or psRPS21 (2):
Lj5C100G11, Lju41C52T19

Component mtRPS3 (1):
Lj2P1221T93

Component mtRPS4 (1):
Lj2P1236T76

Component mtRPS5 (1):
Lj3A883T54

Component mtRPS6 (1):
Lj7A451T27

Component mtRPS9 (1):
Lj4A176T35

Component mtRPS11 (1):
Lj9C390T7

MapMan bin: Protein biosynthesis > organelle machinery > mitochondrial ribosome > small ribosomal subunit proteome
Identifier: 17.7.1.2
Parent bin: Protein biosynthesis > organelle machinery > mitochondrial ribosome
Child terms with annotated genes: Protein biosynthesis > organelle machinery > mitochondrial ribosome > small ribosomal subunit proteome > component mtRPS2 (1); Protein biosynthesis > organelle machinery > mitochondrial ribosome > small ribosomal subunit proteome > component mtRPS13 or psRPS13 (1); Protein biosynthesis > organelle machinery > mitochondrial ribosome > small ribosomal subunit proteome > component mtRPS14 (1); Protein biosynthesis > organelle machinery > mitochondrial ribosome > small ribosomal subunit proteome > component mtRPS15 (2); Protein biosynthesis > organelle machinery > mitochondrial ribosome > small ribosomal subunit proteome > component mtRPS18 (2); Protein biosynthesis > organelle machinery > mitochondrial ribosome > small ribosomal subunit proteome > component mtRPS19 (1); Protein biosynthesis > organelle machinery > mitochondrial ribosome > small ribosomal subunit proteome > component mtRPS21 or psRPS21 (2); Protein biosynthesis > organelle machinery > mitochondrial ribosome > small ribosomal subunit proteome > component mtRPS3 (1); Protein biosynthesis > organelle machinery > mitochondrial ribosome > small ribosomal subunit proteome > component mtRPS4 (1); Protein biosynthesis > organelle machinery > mitochondrial ribosome > small ribosomal subunit proteome > component mtRPS5 (1); Protein biosynthesis > organelle machinery > mitochondrial ribosome > small ribosomal subunit proteome > component mtRPS6 (1); Protein biosynthesis > organelle machinery > mitochondrial ribosome > small ribosomal subunit proteome > component mtRPS9 (1); Protein biosynthesis > organelle machinery > mitochondrial ribosome > small ribosomal subunit proteome > component mtRPS11 (1)
